Proline degradation in Magnetococcus marinus MC-1

Genome GCF_000014865.1 (Alphaproteobacteria); 1 of 2 orthologous groups present.

- AdhE, Succinate-semialdehyde dehydrogenase (COG1012; EC 1.2.1.16): MMC1_RS04230 (WP_011712508.1, 473 aa)
  (1) succinate semialdehyde + NADP(+) + H2O = succinate + NADPH + 2 H(+). (2) succinate semialdehyde + NAD(+) + H2O = succinate + NADH + 2 H(+)
Not found in this genome: PutA (COG0506)
